L-serine biosynthesis in Halohasta litchfieldiae

Class: Amino-acid biosynthesis. Proteins placed by automatic annotation (unreviewed entries).

Sub-pathway: L-serine from 3-phospho-D-glycerate
Step 1 of 3: phosphoglycerate dehydrogenase (EC 1.1.1.95). Genes: SAMN05444271_1085 (A0A1H6TGA6)
  (2R)-3-phosphoglycerate + NAD(+) = 3-phosphooxypyruvate + NADH + H(+) [RHEA:12641]

Not placed at a step:
Other members. Genes: SAMN05444271_1086 (A0A1H6TQ66)
